One subsystem of EMBL GEMs Streptomyces specialis type strain GW41 1564, a genome-scale metabolic model of Streptomyces specialis type strain GW41 1564: 4 reactions and 1 gene.
The model file names no subsystems; reactions are grouped by the subsystem or pathway that their identifiers have in BiGG, VMH, KEGG or MetaCyc, so a group may be only a fragment of its pathway.

reaction | equation | compartment | EC | gene rule | PMID
DCPDPS | Farnesyl diphosphate + 7 Isopentenyl diphosphate → 7 Diphosphate + (E,E,E,E,E,E,E,Z,Z) Decaprenyl diphosphate | cytosol | - | - | -
UDPDPS2 | Isopentenyl diphosphate + (E,E,E,E,E,E,E,Z,Z) Decaprenyl diphosphate → Diphosphate + Undecaprenyl diphosphate | cytosol | - | WP_059013448.1 | -
Decaprenyl synthase | Farnesyl diphosphate + 7 Isopentenyl diphosphate → 7 Diphosphate + All trans Decaprenyl diphosphate | cytosol | 2.5.1.91 | - | -
Undecaprenyl-diphosphate synthase | Isopentenyl diphosphate + All trans Decaprenyl diphosphate → Diphosphate + Undecaprenyl diphosphate | cytosol | - | WP_059013448.1 | -

Subsystem: Polyprenyl Metabolism